# Cell cycle organisation > DNA replication > endoreduplication > somatic DNA topoisomerase VI complex > subunit TOP6A

Organism: Brassica napus
Source: MapMan bin assignment (PLAZA 5.0)

Genes assigned to this bin (2):
- A10p32900
- C09p73830

Identifier: 13.2.6.1.1
Parent bin: Cell cycle organisation > DNA replication > endoreduplication > somatic DNA topoisomerase VI complex
